MapMan bin: Protein biosynthesis > aminoacyl-tRNA synthetase activities > phenylalanine-tRNA ligase heterodimer
Species: Secale cereale
Database: MapMan bin assignment (PLAZA 5.0)
Identifier: 17.2.16
Parent bin: Protein biosynthesis > aminoacyl-tRNA synthetase activities
Child terms with annotated genes: Protein biosynthesis > aminoacyl-tRNA synthetase activities > phenylalanine-tRNA ligase heterodimer > subunit alpha (2); Protein biosynthesis > aminoacyl-tRNA synthetase activities > phenylalanine-tRNA ligase heterodimer > subunit beta (2)

Protein biosynthesis > aminoacyl-tRNA synthetase activities > phenylalanine-tRNA ligase heterodimer > subunit alpha (2):
- GWHGASIY026178
- GWHGASIY033361

Protein biosynthesis > aminoacyl-tRNA synthetase activities > phenylalanine-tRNA ligase heterodimer > subunit beta (2):
GWHGASIY002435, GWHGASIY025013
